Organism: Fusarium tjaetaba. Proteins placed by automatic annotation (unreviewed entries).

Member: phosphatidylethanolamine N-methyltransferase (EC 2.1.1.17). Genes: FTJAE_4317 (A0A8H5VX82)
  a 1,2-diacyl-sn-glycero-3-phosphoethanolamine + S-adenosyl-L-methionine = a 1,2-diacyl-sn-glycero-3-phospho-N-methylethanolamine + S-adenosyl-L-homocysteine + H(+) [RHEA:11164]
Member: phosphatidyl-N-methylethanolamine N-methyltransferase (EC 2.1.1.71). Genes: FTJAE_4271 (A0A8H5RXP3)
  a 1,2-diacyl-sn-glycero-3-phospho-N,N-dimethylethanolamine + S-adenosyl-L-methionine = a 1,2-diacyl-sn-glycero-3-phosphocholine + S-adenosyl-L-homocysteine + H(+) [RHEA:32739]
  a 1,2-diacyl-sn-glycero-3-phospho-N-methylethanolamine + S-adenosyl-L-methionine = a 1,2-diacyl-sn-glycero-3-phospho-N,N-dimethylethanolamine + S-adenosyl-L-homocysteine + H(+) [RHEA:32735]

Pathway: phosphatidylcholine biosynthesis (phospholipid metabolism) in Fusarium tjaetaba.
